Organism: Leptotrombidium deliense. Proteins placed by automatic annotation (unreviewed entries).

Member. Genes: B4U80_03154 (A0A443SF93)
  sphinganine + octadecanoyl-CoA = N-(octadecanoyl)-sphinganine + CoA + H(+) [RHEA:36547]
Member. Genes: B4U80_04616 (A0A443SN95)
  N-(9Z-octadecenoyl)-sphing-4-enine + UDP-alpha-D-xylose = beta-D-xylosyl-(1<->1')-N-(9Z-octadecenoyl)-sphing-4-enine + UDP + H(+) [RHEA:70247]
  UDP-alpha-D-xylose + an N-acylsphing-4-enine = a beta-D-xylosyl-(1<->1')-N-acylsphing-4-enine + UDP + H(+) [RHEA:70243]
Other members. Genes: B4U80_01530 (A0A443SWR8)

Pathway: sphingolipid metabolism (lipid metabolism) in Leptotrombidium deliense.
